L-histidine degradation into L-glutamate in Acidiphilium rubrum

Class: Amino-acid degradation. Proteins placed by automatic annotation (unreviewed entries).

Sub-pathway: N-formimidoyl-L-glutamate from L-histidine
Step 1 of 3: histidine ammonia-lyase (EC 4.3.1.3). Genes: hutH (SAMN05421828_10341, A0A8G2CJJ9)
  L-histidine = trans-urocanate + NH4(+) [RHEA:21232]
Step 2 of 3: urocanate hydratase (EC 4.2.1.49). Genes: hutU (SAMN05421828_10343, A0A8G2CIG2)
  4-imidazolone-5-propanoate = trans-urocanate + H2O [RHEA:13101]
Step 3 of 3: imidazolonepropionase (EC 3.5.2.7). Genes: hutI (SAMN05421828_10340, A0A8G2CIF5)
  4-imidazolone-5-propanoate + H2O = N-formimidoyl-L-glutamate [RHEA:23660]
